Glycogen biosynthesis in Teichococcus deserti

Class: Glycan biosynthesis. Proteins placed by automatic annotation (unreviewed entries).

Member: glucose-1-phosphate adenylyltransferase (EC 2.7.7.27). Genes: glgC (BKE38_15615, A0A1V2H0Z6)
  alpha-D-glucose 1-phosphate + ATP + H(+) = ADP-alpha-D-glucose + diphosphate [RHEA:12120]
Member: starch synthase (EC 2.4.1.21). Genes: glgA (BKE38_15610, A0A1V2H0L1)
  [(1->4)-alpha-D-glucosyl](n) + ADP-alpha-D-glucose = [(1->4)-alpha-D-glucosyl](n+1) + ADP + H(+) [RHEA:18189]
Other members. Genes: glgB (BKE38_24195, A0A1V2GXV3)
